Lipid IV(A) biosynthesis in Idiomarina aquatica

Class: Glycolipid biosynthesis. Proteins placed by automatic annotation (unreviewed entries).

Sub-pathway: lipid IV(A) from (3R)-3-hydroxytetradecanoyl-[acyl-carrier-protein] and UDP-N-acetyl-alpha-D-glucosamine
Step 1 of 6: acyl-[acyl-carrier-protein]--UDP-N-acetylglucosamine O-acyltransferase (EC 2.3.1.129). Genes: lpxA (DEU29_10118, A0A4R6PP56)
  a (3R)-hydroxyacyl-[ACP] + UDP-N-acetyl-alpha-D-glucosamine = a UDP-3-O-[(3R)-3-hydroxyacyl]-N-acetyl-alpha-D-glucosamine + holo-[ACP] [RHEA:67812]
Step 2 of 6: UDP-3-O-acyl-N-acetylglucosamine deacetylase (EC 3.5.1.108). Genes: lpxC (DEU29_10824, A0A4R6P6H3)
  a UDP-3-O-[(3R)-3-hydroxyacyl]-N-acetyl-alpha-D-glucosamine + H2O = a UDP-3-O-[(3R)-3-hydroxyacyl]-alpha-D-glucosamine + acetate [RHEA:67816]
Step 4 of 6: UDP-2,3-diacylglucosamine diphosphatase (EC 3.6.1.54). Genes: lpxH (DEU29_10434, A0A4R6PKI0)
  UDP-2-N,3-O-bis[(3R)-3-hydroxytetradecanoyl]-alpha-D-glucosamine + H2O = 2-N,3-O-bis[(3R)-3-hydroxytetradecanoyl]-alpha-D-glucosaminyl 1-phosphate + UMP + 2 H(+) [RHEA:25213]
Step 6 of 6: tetraacyldisaccharide 4'-kinase (EC 2.7.1.130). Genes: lpxK (DEU29_105103, A0A4R6PJK3)
  a lipid A disaccharide + ATP = a lipid IVA + ADP + H(+) [RHEA:67840]
